Path2Models BMID000000142098: Propanoate metabolism
Organism: Mycobacterium liflandii (strain 128FXT)
21 reactions and 47 genes.
The model assigns no subsystems; reactions are grouped by the KEGG pathway of their KEGG reaction, so a group may be only a fragment of its pathway. Arrows are two-way because the pipeline did not curate directions.

reaction | equation | compartment | EC | gene rule | PMID
Acetyl-CoA:acetyl-CoA C-acetyltransferase | CoA + acetoacetyl-CoA(4-) ⇌ 2 acetyl-CoA(4-) | intracellular | 2.3.1.16, 2.3.1.9 | MULP_00505 or MULP_02501 or MULP_04197 or MULP_04240 or MULP_04608 or MULP_04762 or MULP_04893 or MULP_05018 or MULP_05256 or MULP_05285 or MULP_05303 | -
malonyl-CoA carboxy-lyase (acetyl-CoA-forming) | H(+) + malonyl-CoA(5-) ⇌ CO(2) + acetyl-CoA(4-) | intracellular | 4.1.1.9 | MULP_00984 | -
3-Oxopropanoate:NAD+ oxidoreductase (decarboxylating, CoA-acetylating) | CoA + 3-oxopropanoate + NAD(+) ⇌ NADH(2-) + CO(2) + acetyl-CoA(4-) | intracellular | 1.2.1.-, 1.2.1.18, 1.2.1.27 | MULP_01211 | -
3-Oxopropanoate:NADP+ oxidoreductase (decarboxylating, CoA-acetylating) | CO(2) + acetyl-CoA(4-) + NADPH ⇌ CoA + 3-oxopropanoate + NADP(+) | intracellular | 1.2.1.-, 1.2.1.18 | MULP_01211 | -
beta-alanine:2-oxoglutarate aminotransferase | 3-oxopropanoate + L-glutamate ⇌ beta-alanine zwitterion + 2-oxoglutarate | intracellular | 2.6.1.19, 2.6.1.55 | MULP_03032 | -
L-Alanine:3-oxopropanoate aminotransferase | 3-oxopropanoate + L-alanine zwitterion ⇌ beta-alanine zwitterion + pyruvate | intracellular | 2.6.1.18 | MULP_03032 | -
(2S,3R)-3-hydroxybutane-1,2,3-tricarboxylate pyruvate-lyase (succinate-forming) | pyruvate + succinate(2-) ⇌ (2S,3R)-3-hydroxybutane-1,2,3-tricarboxylate | intracellular | 4.1.3.30 | MULP_01551 | -
3-oxopropanoate:NADP+ oxidoreductase (CoA-malonylating) | H(+) + malonyl-CoA(5-) + NADPH ⇌ CoA + 3-oxopropanoate + NADP(+) | intracellular | 1.2.1.-, 1.2.1.18, 1.2.1.75 | MULP_01211 | -
Acetyl-CoA:carbon-dioxide ligase (ADP-forming) | H(+) + malonyl-CoA(5-) + ADP + phosphate ⇌ acetyl-CoA(4-) + ATP + bicarbonate | intracellular | 6.4.1.2 | MULP_04836 or MULP_01411 or MULP_04094 | -
Propanoyl-CoA:carbon-dioxide ligase (ADP-forming) | H(+) + (S)-methylmalonyl-CoA(5-) + ADP + phosphate ⇌ ATP + bicarbonate + propionyl-CoA(4-) | intracellular | 6.4.1.3 | MULP_01416 or MULP_04751 | -
(S)-Methylmalonate semialdehyde:NAD+ oxidoreductase (CoA-propanoylating) | CoA + NAD(+) + (S)-methylmalonate semialdehyde ⇌ NADH(2-) + CO(2) + propionyl-CoA(4-) | intracellular | 1.2.1.27 | MULP_01211 | -
Acetoacetate carboxy-lyase (acetone-forming) | H(+) + acetoacetate ⇌ CO(2) + acetone | intracellular | 4.1.1.4 | MULP_05051 | -
3-Oxopropanoate:NAD+ oxidoreductase (decarboxylating, CoA-acetylating) | H(+) + NADH(2-) + (R)-methylmalonyl-CoA(5-) ⇌ CoA + NAD(+) + (S)-methylmalonate semialdehyde | intracellular | 1.2.1.18 | MULP_01211 | -
Propionyladenylate:CoA propionyltransferase | H(+) + AMP + propionyl-CoA(4-) ⇌ CoA + propanoyl-AMP(1-) | intracellular | 6.2.1.1, 6.2.1.17 | MULP_03738 or MULP_05431 | -
ATP:propanoate adenylyltransferase | H(+) + ATP + propionate ⇌ diphosphate(3-) + propanoyl-AMP(1-) | intracellular | 2.8.3.1, 6.2.1.1, 6.2.1.17 | MULP_03738 or MULP_05431 | -
3-Hydroxypropionyl-CoA hydro-lyase | H2O + acryloyl-CoA(4-) ⇌ 3-hydroxypropanoyl-CoA(4-) | intracellular | 4.2.1.116, 4.2.1.17 | MULP_00457 or MULP_01082 or MULP_01125 or MULP_01127 or MULP_01816 or MULP_02072 or MULP_02625 or MULP_03330 or MULP_04501 or MULP_04610 or MULP_04611 or MULP_04753 or MULP_04835 or MULP_04892 or MULP_05221 or MULP_05250 or MULP_05292 | -
2-Hydroxybutane-1,2,3-tricarboxylate hydro-lyase | (2R,3S)-2-methylcitrate ⇌ (Z)-but-2-ene-1,2,3-tricarboxylate + H2O | intracellular | 4.2.1.79 | MULP_01550 | -
ATP:propanoate phosphotransferase | ATP + propionate ⇌ propanoyl phosphate + ADP | intracellular | 2.7.2.1, 2.7.2.15 | MULP_00711 | -
Succinate:CoA ligase (ADP-forming) | ADP + phosphate + succinyl-CoA(5-) ⇌ CoA + succinate(2-) + ATP | intracellular | 6.2.1.4, 6.2.1.5 | MULP_04764 or MULP_04765 | -
Succinate:CoA ligase (GDP-forming) | H(+) + CoA + succinate(2-) + GTP ⇌ GDP(2-) + phosphate + succinyl-CoA(5-) | intracellular | 6.2.1.4 | MULP_04764 or MULP_04765 | -
(R)-Methylmalonyl-CoA CoA-carbonylmutase | succinyl-CoA(5-) ⇌ (R)-methylmalonyl-CoA(5-) | intracellular | 5.4.99.2 | MULP_03309 or MULP_03310 or MULP_05026 | -

Genes: MULP_04764, MULP_04765, MULP_00505, MULP_02501, MULP_04197, MULP_04240, MULP_04608, MULP_04762, MULP_04893, MULP_05018, MULP_05256, MULP_05285, MULP_05303, MULP_05051, MULP_03309, MULP_03310, MULP_05026, MULP_01416, MULP_04751, MULP_01211, MULP_00457, MULP_01082, MULP_01125, MULP_01127, MULP_01816, MULP_02072, MULP_02625, MULP_03330, MULP_04501, MULP_04610, MULP_04611, MULP_04753, MULP_04835, MULP_04892, MULP_05221, MULP_05250, MULP_05292, MULP_00984, MULP_03032, MULP_04836, MULP_01411, MULP_04094, MULP_01550, MULP_03738, MULP_05431, MULP_00711, MULP_01551